L-tyrosine biosynthesis in Rubricoccus marinus

Class: Amino-acid biosynthesis. Proteins placed by automatic annotation (unreviewed entries).

Sub-pathway: (4-hydroxyphenyl)pyruvate from prephenate (NAD(+) route)
Step 1 of 1: prephenate dehydrogenase (EC 1.3.1.12). Genes: BSZ36_02710 (A0A259TWB0)
  prephenate + NAD(+) = 3-(4-hydroxyphenyl)pyruvate + CO2 + NADH [RHEA:13869]
